Organism: Thiobacillus denitrificans ATCC 25259. Proteins placed by automatic annotation (unreviewed entries).

Sub-pathway: CoA from (R)-pantothenate
Step 3 of 5: phosphopantothenoylcysteine decarboxylase (EC 4.1.1.36); phosphopantothenate--cysteine ligase (CTP) (EC 6.3.2.5). Genes: coaBC (Tbd_2587, Q3SFR6)
  N-[(R)-4-phosphopantothenoyl]-L-cysteine + H(+) = (R)-4'-phosphopantetheine + CO2 [RHEA:16793]
  (R)-4'-phosphopantothenate + L-cysteine + CTP = N-[(R)-4-phosphopantothenoyl]-L-cysteine + CMP + diphosphate + H(+) [RHEA:19397]

Pathway: coenzyme A biosynthesis (cofactor biosynthesis) in Thiobacillus denitrificans ATCC 25259.
